Organism: Chelativorans AA-79, genome GCF_029457495.1 (Alphaproteobacteria); 2 of 4 orthologous groups of one pathway present.

- TamB, Autotransporter translocation and assembly protein TamB (COG2911): PVE73_RS10970 (WP_277366966.1, 1537 aa)
- EstA, Secreted esterase EstA, contains T5SS autotransporter beta-barrel domain (COG5571): PVE73_RS03800 (WP_277365670.1, 380 aa)
Not found in this genome: FhaC (COG2831), Hia (COG5295)

Pathway or system: Type V secretion system.
